One subsystem of EMBL GEMs Bartonella taylorii 8TBB, a genome-scale metabolic model of Bartonella taylorii 8TBB: 12 reactions and 11 genes.
The model file names no subsystems; reactions are grouped by the subsystem or pathway that their identifiers have in BiGG, VMH, KEGG or MetaCyc, so a group may be only a fragment of its pathway.

reaction | equation | compartment | EC | gene rule | PMID
3-deoxy-D-arabino-heptulosonate 7-phosphate synthetase | D-Erythrose 4-phosphate + H2O + Phosphoenolpyruvate -> 2-Dehydro-3-deoxy-D-arabino-heptonate 7-phosphate + Phosphate | cytosol | 2.5.1.54 | WP_004860082.1 | -
3-dehydroquinate synthase | 2-Dehydro-3-deoxy-D-arabino-heptonate 7-phosphate -> 3-Dehydroquinate + Phosphate | cytosol | 4.2.3.4 | WP_004858019.1 | -
3-dehydroquinate dehydratase, irreversible | 3-Dehydroquinate -> 3-Dehydroshikimate + H2O | cytosol | 4.2.1.10 | WP_004858342.1 or WP_004860209.1 | -
Shikimate dehydrogenase | 3-Dehydroshikimate + H+ + NADPH <-> NADP+ + Shikimate | cytosol | 1.1.1.282 | WP_004858077.1 | -
Shikimate kinase | ATP + Shikimate -> ADP + H+ + Shikimate 5-phosphate | cytosol | 2.7.1.71 | WP_004858017.1 | -
3-phosphoshikimate 1-carboxyvinyltransferase | Phosphoenolpyruvate + Shikimate 5-phosphate <-> 5-O-(1-Carboxyvinyl)-3-phosphoshikimate + Phosphate | cytosol | 2.5.1.19 | WP_004858272.1 | -
Chorismate synthase | 5-O-(1-Carboxyvinyl)-3-phosphoshikimate -> Chorismate + Phosphate | cytosol | 4.2.3.5 | WP_004860807.1 | -
Chorismate mutase | Chorismate -> Prephenate | cytosol | 5.4.99.5 | WP_004858690.1 | -
Prephenate dehydrogenase | NAD+ + Prephenate -> 3-(4-Hydroxyphenyl)pyruvate + CO2 + NADH | cytosol | 1.3.1.12 | WP_004857992.1 or WP_004858272.1 | -
Tyrosine transaminase | 2-Oxoglutarate + L-Tyrosine <-> 3-(4-Hydroxyphenyl)pyruvate + L-Glutamate | cytosol | 2.6.1.1, 2.6.1.5, 2.6.1.57 | WP_004859578.1 | -
Phenylalanine transaminase | 2-Oxoglutarate + L-Phenylalanine <-> L-Glutamate + Phenylpyruvate | cytosol | 2.6.1.9 | WP_004859578.1 | -
Prephenate dehydratase | H+ + Prephenate -> CO2 + H2O + Phenylpyruvate | cytosol | 4.2.1.91 | WP_004858690.1 | -

Subsystem: Tyrosine, Tryptophan, and Phenylalanine Metabolism